Pathway: Glycerolipid metabolism - Paenibacillus sonchi
KEGG pathway pson00561
Organism: Paenibacillus sonchi (Prokaryotes > Bacteria > Bacilli > Paenibacillus)
Genes are placed on KEGG's reference pathway by orthology. The organism may not use every step.
Class: Metabolism > Lipid metabolism

[Acylglycerol degradation (module M00098, partly present)]
(1) Triacylglycerol => 1,2-Diacyl-sn-glycerol. Triacylglycerol + H2O <=> 1,2-Diacyl-sn-glycerol + Fatty acid (R02250, EC 3.1.1.3). Catalysed by triacylglycerol lipase: JI735_28775.
(2) 1,2-Diacyl-sn-glycerol => 1-Acylglycerol. 1,2-Diacyl-sn-glycerol + H2O <=> 1-Acylglycerol + Fatty acid (R02687, EC 3.1.1.3). Catalysed by triacylglycerol lipase: JI735_28775.
(3) 1-Acylglycerol => Glycerol. Reaction R01351. No gene is listed for this step.

[Further reactions]
* 1-Acyl-sn-glycerol 3-phosphate => Phosphatidate. Phosphatidate + CoA <=> 1-Acyl-sn-glycerol 3-phosphate + Acyl-CoA (R02241, EC 2.3.1.51). Catalysed by 1-acyl-sn-glycerol-3-phosphate acyltransferase: JI735_30255.
* Glycerol => sn-Glycerol 3-phosphate. ATP + Glycerol <=> ADP + sn-Glycerol 3-phosphate (R00847, EC 2.7.1.30). Catalysed by glycerol kinase: glpK (JI735_30370).
* Acyl phosphate + sn-Glycerol 3-phosphate => 1-Acyl-sn-glycerol 3-phosphate. Acyl phosphate + sn-Glycerol 3-phosphate <=> 1-Acyl-sn-glycerol 3-phosphate + Orthophosphate (R12241, EC 2.3.1.275). Catalysed by acyl phosphate:glycerol-3-phosphate acyltransferase: plsY (JI735_30240).
* 1,2-Diacyl-sn-glycerol => Phosphatidate. ATP + 1,2-Diacyl-sn-glycerol <=> ADP + Phosphatidate (R02240, EC 2.7.1.107). Catalysed by diacylglycerol kinase (ATP): JI735_12530.
* 1,2-Diacyl-sn-glycerol => 3-D-Glucosyl-1,2-diacylglycerol. UDP-glucose + 1,2-Diacyl-sn-glycerol <=> UDP + 3-D-Glucosyl-1,2-diacylglycerol (R02689, EC 2.4.1.315). Catalysed by processive 1,2-diacylglycerol beta-glucosyltransferase: JI735_14295, JI735_15980.
* 3-D-Glucosyl-1,2-diacylglycerol => Diglucosyldiacylglycerol. 3-D-Glucosyl-1,2-diacylglycerol + UDP-glucose <=> Diglucosyldiacylglycerol + UDP (R04377, EC 2.4.1.315). Catalysed by processive 1,2-diacylglycerol beta-glucosyltransferase: JI735_14295, JI735_15980.
* Digalactosyl-diacylglycerol => 1,2-Diacyl-3-beta-D-galactosyl-sn-glycerol. Digalactosyl-diacylglycerol + H2O <=> 1,2-Diacyl-3-beta-D-galactosyl-sn-glycerol + D-Galactose (R04470, EC 3.2.1.22). Catalysed by alpha-galactosidase: JI735_25405; alpha-galactosidase: JI735_03800, JI735_17145, JI735_20260, JI735_24080, JI735_24620, JI735_32625.
* Glycerol <=> Glycerone. Glycerol + NAD+ <=> Glycerone + NADH + H+ (R01034, EC 1.1.1.6). Catalysed by glycerol dehydrogenase: JI735_21955.
* D-Glyceraldehyde <=> D-Glycerate. D-Glyceraldehyde + NAD+ + H2O <=> D-Glycerate + NADH + H+ (R01752, EC 1.2.1.3). Catalysed by aldehyde dehydrogenase (NAD+): JI735_07105.
* Glycerol <=> D-Glyceraldehyde. Glycerol + NADP+ <=> D-Glyceraldehyde + NADPH + H+ (R01041, EC 1.1.1.2). Catalysed by alcohol dehydrogenase (NADP+): JI735_25035.
* Acyl-[acyl-carrier protein] => Acyl phosphate. Acyl-[acyl-carrier protein] + Orthophosphate <=> Acyl phosphate + Acyl-carrier protein (R12240, EC 2.3.1.274). Catalysed by phosphate acyltransferase: plsX (JI735_23490).
